One subsystem of AGORA2 Lachnoanaerobaculum orale DSM 24553, a genome-scale metabolic model of Lachnoanaerobaculum orale DSM 24553, version 2.01: 32 reactions and 29 genes.
Reactions are grouped by the subsystem they have in other AGORA2 strains.

- H2O + Salicin 6-phosphate => 2-(Hydroxymethyl)phenol + D-Glucose 6-phosphate in the cytoplasm. 6-phospho-beta-glucosidase (EC 3.2.1.86), encoded by Lachnoanaerobaculum_orale_DSM_24553__.RAST.CDS.943.
- D-Glucose 6-phosphate <=> beta-D-glucose 6-phosphate in the cytoplasm. alpha-D-Glucose 6-phosphate ketol-isomerase (EC 5.3.1.9), encoded by Lachnoanaerobaculum_orale_DSM_24553__.RAST.CDS.2163.
- beta-D-glucose 6-phosphate <=> D-Fructose 6-phosphate in the cytoplasm. beta-D-Glucose 6-phosphate ketol-isomerase (EC 5.3.1.9), encoded by Lachnoanaerobaculum_orale_DSM_24553__.RAST.CDS.2163.
- ATP + D-Fructose 6-phosphate => ADP + D-Fructose 1,6-bisphosphate + H+ in the cytoplasm. Phosphofructokinase (EC 2.7.1.11), encoded by Lachnoanaerobaculum_orale_DSM_24553__.RAST.CDS.2537 or Lachnoanaerobaculum_orale_DSM_24553__.RAST.CDS.798 or Lachnoanaerobaculum_orale_DSM_24553__.RAST.CDS.2230.
- D-Fructose 1,6-bisphosphate <=> Dihydroxyacetone phosphate + Glyceraldehyde 3-phosphate in the cytoplasm. Fructose-Bisphosphate Aldolase (EC 4.1.2.13), encoded by Lachnoanaerobaculum_orale_DSM_24553__.RAST.CDS.327 or Lachnoanaerobaculum_orale_DSM_24553__.RAST.CDS.1342.
- Dihydroxyacetone phosphate <=> Glyceraldehyde 3-phosphate in the cytoplasm. Triose-Phosphate Isomerase (EC 5.3.1.1), encoded by Lachnoanaerobaculum_orale_DSM_24553__.RAST.CDS.2304 or Lachnoanaerobaculum_orale_DSM_24553__.RAST.CDS.238.
- Glyceraldehyde 3-phosphate + NAD+ + phosphate <=> 3-Phospho-D-glyceroyl phosphate + H+ + NADH in the cytoplasm. Glyceraldehyde-3-Phosphate Dehydrogenase (EC 1.2.1.12, 1.2.1.59), encoded by Lachnoanaerobaculum_orale_DSM_24553__.RAST.CDS.2302.
- 3-Phospho-D-glycerate + ATP <=> 3-Phospho-D-glyceroyl phosphate + ADP in the cytoplasm. Phosphoglycerate Kinase (EC 2.7.2.3), encoded by Lachnoanaerobaculum_orale_DSM_24553__.RAST.CDS.2303.
- D-Fructose 1,6-bisphosphate + H2O => D-Fructose 6-phosphate + phosphate in the cytoplasm. Fructose-Bisphosphatase (EC 3.1.3.11), encoded by Lachnoanaerobaculum_orale_DSM_24553__.RAST.CDS.1330.
- D-Glucose 6-phosphate <=> D-Fructose 6-phosphate in the cytoplasm. Glucose-6-Phosphate Isomerase (EC 5.3.1.9), encoded by Lachnoanaerobaculum_orale_DSM_24553__.RAST.CDS.2163.
- beta D-Glucose 1-phosphate <=> beta-D-glucose 6-phosphate in the cytoplasm. phosphoglucomutase (EC 5.4.2.2), encoded by Lachnoanaerobaculum_orale_DSM_24553__.RAST.CDS.341.
- H2O + Salicin 6-phosphate => 2-(Hydroxymethyl)phenol + beta-D-glucose 6-phosphate in the cytoplasm. Salicin 6 phosphate glucohydrolase (EC 3.2.1.86), encoded by Lachnoanaerobaculum_orale_DSM_24553__.RAST.CDS.943.
- Arbutin 6-phosphate + H2O => D-Glucose 6-phosphate + Hydroquinone in the cytoplasm. Arbutin 6-phosphate glucohydrolase (EC 3.2.1.86), encoded by Lachnoanaerobaculum_orale_DSM_24553__.RAST.CDS.943.
- Arbutin 6-phosphate + H2O => beta-D-glucose 6-phosphate + Hydroquinone in the cytoplasm. Arbutin 6-phosphate glucohydrolase (EC 3.2.1.86), encoded by Lachnoanaerobaculum_orale_DSM_24553__.RAST.CDS.943.
- Ethanol + NAD+ <=> Acetaldehyde + H+ + NADH in the cytoplasm. alcohol dehydrogenase (ethanol) (EC 1.1.1.1, 1.1.1.71), encoded by Lachnoanaerobaculum_orale_DSM_24553__.RAST.CDS.1682 or Lachnoanaerobaculum_orale_DSM_24553__.RAST.CDS.450.
- Acetaldehyde + H2O + NAD+ => Acetate + 2 H+ + NADH in the cytoplasm. Aldehyde Dehydrogenase (Acetaldehyde, NAD) (EC 1.2.1.3, 1.2.1.5), encoded by Lachnoanaerobaculum_orale_DSM_24553__.RAST.CDS.2431.
- Acetate + ATP + CoA => Acetyl-CoA + AMP + Diphosphate in the cytoplasm. Acetyl Coenzyme A Synthetase (EC 6.2.1.1), no gene assigned.
- 6-Phospho-beta-D-glucosyl-(1,4)-D-glucose + H2O => D-Glucose 6-phosphate + D-glucose in the cytoplasm. 6-phospho-beta-glucosidase (EC 3.2.1.86), encoded by Lachnoanaerobaculum_orale_DSM_24553__.RAST.CDS.943.
- beta D-glucose <=> D-glucose in the cytoplasm. aldose 1-epimerase (glucose), reversible (EC 5.1.3.3), encoded by Lachnoanaerobaculum_orale_DSM_24553__.RAST.CDS.1335.
- ATP + D-glucose => ADP + D-Glucose 6-phosphate + H+ in the cytoplasm. Hexokinase (D-Glucose:ATP) (EC 2.7.1.1, 2.7.1.2), encoded by Lachnoanaerobaculum_orale_DSM_24553__.RAST.CDS.349 or Lachnoanaerobaculum_orale_DSM_24553__.RAST.CDS.2159.
- D-Glycerate 2-phosphate <=> H2O + Phosphoenolpyruvate in the cytoplasm. Enolase (EC 4.2.1.11), encoded by Lachnoanaerobaculum_orale_DSM_24553__.RAST.CDS.1615.
- ADP + H+ + Phosphoenolpyruvate => ATP + Pyruvate in the cytoplasm. Pyruvate Kinase (EC 2.7.1.40), encoded by Lachnoanaerobaculum_orale_DSM_24553__.RAST.CDS.133.
- L-lactate + NAD+ <=> H+ + NADH + Pyruvate in the cytoplasm. L-Lactate Dehydrogenase (EC 1.1.1.27), encoded by Lachnoanaerobaculum_orale_DSM_24553__.RAST.CDS.1750.
- ATP + phosphate + Pyruvate => AMP + H+ + Phosphoenolpyruvate + Diphosphate in the cytoplasm. Pyruvate,phosphate dikinase. (EC 2.7.9.1), encoded by Lachnoanaerobaculum_orale_DSM_24553__.RAST.CDS.523.
- ATP + H2O + Pyruvate => AMP + 2 H+ + Phosphoenolpyruvate + phosphate in the cytoplasm. phosphoenolpyruvate synthase (EC 2.7.9.2), encoded by Lachnoanaerobaculum_orale_DSM_24553__.RAST.CDS.2108.
- ATP + D-Fructose 1-phosphate => ADP + D-Fructose 1,6-bisphosphate + H+ in the cytoplasm. fructose-1-phosphate kinase (EC 2.7.1.56), encoded by unknown gene and Lachnoanaerobaculum_orale_DSM_24553__.RAST.CDS.585.
- ATP + D-Glucose 1-phosphate + H+ => ADP alpha-D-glucoside(2-) + Diphosphate in the cytoplasm. glucose-1-phosphate adenylyltransferase (EC 2.7.7.27), encoded by unknown gene and (Lachnoanaerobaculum_orale_DSM_24553__.RAST.CDS.863 or Lachnoanaerobaculum_orale_DSM_24553__.RAST.CDS.864).
- ATP + beta D-glucose => ADP + beta-D-glucose 6-phosphate + H+ in the cytoplasm. ATPD-glucose 6-phosphotransferase (EC 2.7.1.1), encoded by Lachnoanaerobaculum_orale_DSM_24553__.RAST.CDS.2159 or Lachnoanaerobaculum_orale_DSM_24553__.RAST.CDS.349.
- dihydrolipoamide + NAD+ => H+ + lipoamide + NADH in the cytoplasm. pyruvate dehydrogenase (dihydrolipoamide dehydrogenase) (EC 1.8.1.4), encoded by Lachnoanaerobaculum_orale_DSM_24553__.RAST.CDS.1135.
- ATP + D-Tagatose 6-phosphate => ADP + H+ + D-Tagatose 1,6-biphosphate in the cytoplasm. Phosphofructokinase (EC 2.7.1.11), encoded by (unknown gene and Lachnoanaerobaculum_orale_DSM_24553__.RAST.CDS.585) or Lachnoanaerobaculum_orale_DSM_24553__.RAST.CDS.2537 or Lachnoanaerobaculum_orale_DSM_24553__.RAST.CDS.798 or Lachnoanaerobaculum_orale_DSM_24553__.RAST.CDS.2230.
- D-Glycerate 2-phosphate <=> 3-Phospho-D-glycerate in the cytoplasm. Phosphoglycerate Mutase (EC 5.4.2.1, 5.4.2.11, 5.4.2.12), encoded by Lachnoanaerobaculum_orale_DSM_24553__.RAST.CDS.431.
- D-Glyceraldehyde + H2O + NAD+ <=> D-glycerate + 2 H+ + NADH in the cytoplasm. D-Glyceraldehyde:NAD+ Oxidoreductase Ec:1.2.1.3, encoded by Lachnoanaerobaculum_orale_DSM_24553__.RAST.CDS.2431.

Subsystem: Glycolysis/gluconeogenesis